Pathway: Chloroalkane and chloroalkene degradation - Mesorhizobium maamorense
KEGG pathway meor00625
Organism: Mesorhizobium maamorense (Prokaryotes > Bacteria > Alphaproteobacteria > Mesorhizobium)
The steps and any description are KEGG's general ones. This genome's genes are matched to them by orthology.
Only part of this genome's gene assignments is listed here.
Class: Metabolism > Xenobiotics biodegradation and metabolism

[Reactions]
Acetylene => Ethylene. Acetylene + Reduced ferredoxin + 2 H+ + ATP + H2O <=> Ethylene + Oxidized ferredoxin + ADP + Orthophosphate (R05496, EC 1.18.6.1). Catalysed by nitrogenase molybdenum-iron protein alpha chain: nifD (ACIU1A_01000); nitrogenase iron protein NifH: nifH (ACIU1A_00995).
